Alanine, aspartate and glutamate metabolism - Listeria seeligeri
KEGG pathway lsg00250
Organism: Listeria seeligeri (Prokaryotes > Bacteria > Bacilli > Listeria)
Genes are placed on KEGG's reference pathway by orthology. The organism may not use every step.
Class: Metabolism > Amino acid metabolism

GABA (gamma-Aminobutyrate) shunt (module M00027, partly present):
Step 1: L-Glutamate => 4-Aminobutanoate. L-Glutamate <=> 4-Aminobutanoate + CO2 (R00261, EC 4.1.1.15). Catalysed by glutamate decarboxylase: gadB1 (lse_2270), gadB3 (lse_2334).
Step 2: 4-Aminobutanoate <=> Succinate semialdehyde. Reaction R01648 or R10178. No gene is listed for this step.
Step 3: Succinate semialdehyde => Succinate. Succinate semialdehyde + NAD+ + H2O <=> Succinate + NADH + H+ (R00713, EC 1.2.1.16). Catalysed by succinate-semialdehyde dehydrogenase / glutarate-semialdehyde dehydrogenase: lse_0816. Alternatively: Succinate semialdehyde + NADP+ + H2O <=> Succinate + NADPH + H+ (R00714, EC 1.2.1.16, 1.2.1.79). Catalysed by succinate-semialdehyde dehydrogenase / glutarate-semialdehyde dehydrogenase: lse_0816.

Further reactions:
L-Glutamate <=> Ammonia + 2-Oxoglutarate. L-Glutamate + NADP+ + H2O <=> 2-Oxoglutarate + Ammonia + NADPH + H+ (R00248, EC 1.4.1.13, 1.4.1.4). Catalysed by glutamate dehydrogenase (NADP+): gdhA (lse_0468); glutamate synthase (NADPH) large chain: gltB (lse_1705); glutamate synthase (NADPH) small chain: gltD (lse_1704).
L-Glutamine + 2-Oxoglutarate => L-Glutamate. 2 L-Glutamate + NADP+ <=> L-Glutamine + 2-Oxoglutarate + NADPH + H+ (R00114, EC 1.4.1.13). Catalysed by glutamate synthase (NADPH) large chain: gltB; glutamate synthase (NADPH) small chain: gltD.
L-Glutamate => L-Glutamine. ATP + L-Glutamate + Ammonia <=> ADP + Orthophosphate + L-Glutamine (R00253, EC 6.3.1.2). Catalysed by glutamine synthetase: glnA (lse_1216).
L-Glutamine => Ammonia + L-Glutamate. L-Glutamine + H2O <=> L-Glutamate + Ammonia (R00256, EC 3.5.1.2, 6.3.5.5). Catalysed by carbamoyl-phosphate synthase large subunit: carB (lse_1815); carbamoyl-phosphate synthase small subunit: carA (lse_1816); phosphoribosylformylglycinamidine synthase subunit PurQ / glutaminase: purQ (lse_1742).
L-Glutamine => Carbamoyl phosphate. 2 ATP + L-Glutamine + HCO3- + H2O <=> 2 ADP + Orthophosphate + L-Glutamate + Carbamoyl phosphate (R00575, EC 6.3.5.5). Catalysed by carbamoyl-phosphate synthase large subunit: carB; carbamoyl-phosphate synthase small subunit: carA.
2-Oxoglutaramate => 2-Oxoglutarate. 2-Oxoglutaramate + H2O <=> 2-Oxoglutarate + Ammonia (R00269, EC 3.5.1.3). Catalysed by omega-amidase: lse_0265, lse_1719.
L-Glutamine => D-Glucosamine 6-phosphate. L-Glutamine + D-Fructose 6-phosphate <=> L-Glutamate + D-Glucosamine 6-phosphate (R00768, EC 2.6.1.16). Catalysed by glutamine---fructose-6-phosphate transaminase (isomerizing): glmS (lse_0641).
L-Glutamine => 5-Phosphoribosylamine. 5-Phosphoribosylamine + Diphosphate + L-Glutamate <=> L-Glutamine + 5-Phospho-alpha-D-ribose 1-diphosphate + H2O (R01072, EC 2.4.2.14). Catalysed by amidophosphoribosyltransferase: purF (lse_1740).
Pyruvate => L-Alanine. L-Alanine + NAD+ + H2O <=> Pyruvate + Ammonia + NADH + H+ (R00396, EC 1.4.1.1). Catalysed by alanine dehydrogenase: ald (lse_1494).
2-Oxosuccinamate => Oxaloacetate. 2-Oxosuccinamate + H2O <=> Oxaloacetate + Ammonia (R00348, EC 3.5.1.3). Catalysed by omega-amidase: lse_0265, lse_1719.
L-Aspartate <=> Oxaloacetate. L-Aspartate + 2-Oxoglutarate <=> Oxaloacetate + L-Glutamate (R00355, EC 2.6.1.1). Catalysed by aspartate aminotransferase: aspB1 (lse_1883).
L-Aspartate => Oxaloacetate. L-Aspartate + H2O + Oxygen <=> Oxaloacetate + Ammonia + Hydrogen peroxide (R00357, EC 1.4.3.16). Catalysed by L-aspartate oxidase: nadB (lse_2005).
L-Asparagine => L-Aspartate. L-Asparagine + H2O <=> L-Aspartate + Ammonia (R00485, EC 3.5.1.1). Catalysed by L-asparaginase: ansA (lse_1927).
L-Aspartate <=> L-Asparagine. ATP + L-Aspartate + L-Glutamine + H2O <=> AMP + Diphosphate + L-Asparagine + L-Glutamate (R00578, EC 6.3.5.4). Catalysed by asparagine synthase (glutamine-hydrolysing): asnB (lse_1585).
L-Aspartate => N6-(1,2-Dicarboxyethyl)-AMP. GTP + IMP + L-Aspartate <=> GDP + Orthophosphate + N6-(1,2-Dicarboxyethyl)-AMP (R01135, EC 6.3.4.4). Catalysed by adenylosuccinate synthase: purA (lse_0044).
N6-(1,2-Dicarboxyethyl)-AMP => Fumarate. N6-(1,2-Dicarboxyethyl)-AMP <=> Fumarate + AMP (R01083, EC 4.3.2.2). Catalysed by adenylosuccinate lyase: purB (lse_1745).
L-Aspartate => N-Carbamoyl-L-aspartate. Carbamoyl phosphate + L-Aspartate <=> Orthophosphate + N-Carbamoyl-L-aspartate (R01397, EC 2.1.3.2). Catalysed by aspartate carbamoyltransferase catalytic subunit: pyrB (lse_1818).
L-Aspartate => N-(L-Arginino)succinate. ATP + L-Citrulline + L-Aspartate <=> AMP + Diphosphate + N-(L-Arginino)succinate (R01954, EC 6.3.4.5). Catalysed by argininosuccinate synthase: argG (lse_2080).
N-(L-Arginino)succinate => Fumarate. N-(L-Arginino)succinate <=> Fumarate + L-Arginine (R01086, EC 4.3.2.1). Catalysed by argininosuccinate lyase: argH (lse_2081).

Compounds on the reference map, across all species:
Ammonia; Pyruvate; L-Glutamate; 2-Oxoglutarate; Oxaloacetate; L-Alanine; Succinate; L-Aspartate; L-Glutamine; Fumarate; L-Asparagine; Citrate; Carbamoyl phosphate; Succinate semialdehyde; 4-Aminobutanoate; D-Glucosamine 6-phosphate; D-Aspartate; N-Carbamoyl-L-aspartate; 2-Oxoglutaramate; N-Acetyl-L-aspartate; 2-Oxosuccinamate; 5-Phosphoribosylamine; N-(L-Arginino)succinate; N6-(1,2-Dicarboxyethyl)-AMP; (S)-1-Pyrroline-5-carboxylate; N-Acetylaspartylglutamate; beta-Citryl-L-glutamate; N-Acetylaspartylglutamylglutamate

Related pathways:
Glycolysis / Gluconeogenesis; Citrate cycle (TCA cycle); Arginine biosynthesis; Purine metabolism; Pyrimidine metabolism; Glycine, serine and threonine metabolism; Monobactam biosynthesis; Lysine biosynthesis; Arginine and proline metabolism; Histidine metabolism; beta-Alanine metabolism; Cyanoamino acid metabolism; D-Amino acid metabolism; Glutathione metabolism; Amino sugar and nucleotide sugar metabolism; Pyruvate metabolism; Glyoxylate and dicarboxylate metabolism; Butanoate metabolism; C5-Branched dibasic acid metabolism; Nicotinate and nicotinamide metabolism; Pantothenate and CoA biosynthesis; Porphyrin metabolism; Nitrogen metabolism
